Carbohydrate-active enzymes of one genome, by CAZy family (locus or protein name [GenBank protein]).
Glycoside Hydrolases (GH) in 40 proteins; GlycosylTransferases (GT) in 27 proteins; Polysaccharide Lyases (PL) in 1 proteins; Carbohydrate Esterases (CE) in 3 proteins; Carbohydrate-Binding Modules (CBM) in 8 proteins

GH1 (9): VNN42_09360 (AscB) [WYC53375.1]; VNN42_01475 [WYC53881.1]; VNN42_05100 [WYC54532.1]; VNN42_05095 [WYC54531.1]; VNN42_08085 [WYC53137.1]; VNN42_00780 [WYC53747.1]; VNN42_00950 [WYC53780.1]; VNN42_08080 [WYC53136.1]; VNN42_09005 [WYC53308.1]
GH13 (4): VNN42_02915 [WYC54152.1]; VNN42_09140 [WYC54615.1]; VNN42_09560 [WYC53414.1]; VNN42_02520 (TreC) [WYC54076.1]
GH18 (1): VNN42_01470 [WYC53880.1]
GH20 (1): VNN42_03890 [WYC54333.1]
GH23 (1): VNN42_04030 [WYC54360.1]
GH25 (2): VNN42_10470 [WYC53588.1]; VNN42_07290 [WYC52985.1]
GH25+CBM50+CBM50 (2): VNN42_00240 [WYC53641.1]; VNN42_09945 [WYC53486.1]
GH32 (1): VNN42_08485 [WYC53210.1]
GH35 (1): VNN42_03535 [WYC54268.1]
GH38 (3): VNN42_01460 [WYC53878.1]; VNN42_09545 [WYC53411.1]; VNN42_00770 [WYC53745.1]
GH43+CBM91 (1): VNN42_10280 [WYC53551.1]
GH65 (1): VNN42_09145 [WYC53335.1]
GH73 (2): VNN42_05085 [WYC54529.1]; VNN42_10480 [WYC53590.1]
GH73+CBM50+CBM50 (1): VNN42_08280 [WYC53172.1]
GH88 (1): VNN42_03540 [WYC54269.1]
GH125 (1): VNN42_01465 [WYC53879.1]
GH154 (1): VNN42_03500 [WYC54261.1]
GH170 (3): VNN42_01335 [WYC53854.1]; VNN42_01180 [WYC53825.1]; VNN42_09440 [WYC53390.1]
GHnc (2): VNN42_02495 (fragment) [WYC54071.1]; VNN42_01115 [WYC53812.1]
GT2 (9): VNN42_01260 [WYC53840.1]; VNN42_06320 [WYC52821.1]; VNN42_09245 [WYC53353.1]; VNN42_00525 [WYC53697.1]; VNN42_07250 [WYC52977.1]; VNN42_04570 [WYC54453.1]; VNN42_07265 [WYC52980.1]; VNN42_07210 [WYC52969.1]; VNN42_05865 [WYC52748.1]
GT2+GT4 (1): VNN42_07235 [WYC52974.1]
GT4 (5): VNN42_06005 [WYC52763.1]; VNN42_02330 (GtfA) [WYC54040.1]; VNN42_07240 [WYC52975.1]; VNN42_06010 [WYC52764.1]; VNN42_07205 [WYC52968.1]
GT8 (1): VNN42_02325 (GtfB) [WYC54039.1]
GT28 (1): VNN42_08810 (MurG) [WYC53271.1]
GT51 (4): VNN42_08290 [WYC53174.1]; VNN42_07915 [WYC53104.1]; VNN42_08115 [WYC53141.1]; VNN42_07350 [WYC52995.1]
GT113 (1): VNN42_02335 [WYC54041.1]
GT119 (2): VNN42_10105 [WYC53517.1]; VNN42_08430 [WYC53200.1]
GTnc (2): VNN42_07245 [WYC52976.1]; VNN42_07260 [WYC52979.1]
PL8 (1): VNN42_03545 [WYC54270.1]
CE4 (1): VNN42_03910 [WYC54337.1]
CE9 (2): VNN42_10270 (NagA) [WYC53549.1]; VNN42_03755 (NagA) [WYC54307.1]
CBM5 (1): VNN42_01915 [WYC53962.1]
CBM34+GH13 (1): VNN42_09135 [WYC53334.1]
CBM48+GH13 (1): VNN42_06030 [WYC52768.1]
CBM50 (1): VNN42_02840 [WYC54139.1]

This is Lactococcus petauri UCD-BR1.